Vancomycin resistance - Conexibacter woesei
KEGG pathway cwo01502
Organism: Conexibacter woesei (Prokaryotes > Bacteria > Actinomycetota > Conexibacter)
Derived from the reference map by orthology, which does not show that the pathway is active here.
Class: Human Diseases > Drug resistance: antimicrobial

[Interactions and regulation (reference wiring, genes placed by orthology)]
  Key: -> activation, -| inhibition, => induced expression, =| repressed expression, --- binding, -+- dissociation, ..> indirect effect, -/- lost interaction, ... state change.
  Vancomycin is linked to Cwoe_1411 [vanSAc]/Cwoe_0519 [vanSAc] (relation type not given)
  Cwoe_1411 [vanSAc]/Cwoe_0519 [vanSAc] -> Cwoe_1412 [vanRAc]/Cwoe_0520 [vanRAc] (phosphorylation)
  Cwoe_1412 [vanRAc]/Cwoe_0520 [vanRAc] => Cwoe_1415 [vanX]; Cwoe_1413 [vanH]; Cwoe_1414 [vanB]; Cwoe_4758 [vanY]/Cwoe_1418 [vanY]

[Genes]
  Cwoe_1411: integral membrane sensor signal transduction histidine kinase [K18351; EC 2.7.13.3]
  Cwoe_0519: integral membrane sensor signal transduction histidine kinase [K18351; EC 2.7.13.3]
  Cwoe_1412: two component transcriptional regulator, winged helix family [K18352]
  Cwoe_0520: two component transcriptional regulator, winged helix family [K18352]
  Cwoe_1415: D-Ala-D-Ala dipeptidase [K08641; EC 3.4.13.22]
  Cwoe_4917: D-alanine/D-alanine ligase [K01921; EC 6.3.2.4]
  Cwoe_4918: D-alanine--D-alanine ligase [K01921; EC 6.3.2.4]
  Cwoe_1888: alanine racemase [K01775; EC 5.1.1.1]
  Cwoe_1028: alanine racemase [K01775; EC 5.1.1.1]
  Cwoe_1413: D-isomer specific 2-hydroxyacid dehydrogenase NAD-binding protein [K18347; EC 1.1.1.-]
  Cwoe_1414: D-alanine/D-alanine ligase [K15739; EC 6.1.2.1]
  Cwoe_4920: Mur ligase middle domain protein [K01929; EC 6.3.2.10]
  Cwoe_1416: UDP-N-acetylmuramoylalanyl-D-glutamyl-2,6-diaminopimelate/D-alanyl-D-alanyl ligase [K01929; EC 6.3.2.10]
  Cwoe_3773: phospho-N-acetylmuramoyl-pentapeptide-transferase [K01000; EC 2.7.8.13]
  Cwoe_3770: UDP-N-acetylglucosamine--N-acetylmuramyl-(pentapeptide) pyrophosphoryl-undecaprenol N-acetylglucosamine transferase [K02563; EC 2.4.1.227]
  Cwoe_4758: peptidase M15B and M15C DD-carboxypeptidase VanY/endolysin [K07260; EC 3.4.17.14]
  Cwoe_1418: peptidase M15B and M15C DD-carboxypeptidase VanY/endolysin [K07260; EC 3.4.17.14]
